Polypeptide chain elongation in Exophiala mesophila

Class: Protein biosynthesis. Proteins placed by automatic annotation (unreviewed entries).

Member. Genes: PV10_01764 (A0A0D1ZVR2)
  ATP + H2O = ADP + phosphate + H(+) [RHEA:13065]
Other members. Genes: MEF1 (PV10_01987, A0A0D1ZJS2)
